Lysinibacillus sphaericus 1593

Carbohydrate-active enzymes of this genome, by CAZy family (locus or protein name [GenBank protein]).
Taxonomy ID: 1421
Lineage: cellular organisms; Bacteria; Bacillati; Bacillota; Bacilli; Caryophanales; Bacillaceae; Lysinibacillus
Glycoside Hydrolases (GH) in 16 proteins; GlycosylTransferases (GT) in 26 proteins; Polysaccharide Lyases (PL) in 1 proteins; Carbohydrate Esterases (CE) in 10 proteins; Auxiliary Activitys (AA) in 1 proteins; Carbohydrate-Binding Modules (CBM) in 16 proteins

GH3 (1): INQ54_09065 (NagZ) [QPA51638.1]
GH5 (1): INQ54_06475 (fragment) [QPA51176.1]
GH13 (1): INQ54_03405 [QPA52051.1]
GH18 (1): INQ54_18295 [QPA52276.1]
GH23 (1): INQ54_03490 [QPA52053.1]
GH73 (3): INQ54_11115 [QPA51996.1]; INQ54_03040 [QPA50555.1]; INQ54_02675 [QPA50499.1]
GH73+CBM50 (1): INQ54_08445 [QPA52133.1]
GH126 (1): INQ54_14775 [QPA48647.1]
GH170 (1): INQ54_15795 [QPA48833.1]
GHnc (3): INQ54_23190 [QPA52406.1]; INQ54_13505 [QPA48420.1]; INQ54_11285 [QPA48045.1]
GT1 (1): INQ54_10895 [QPA51956.1]
GT2 (8): INQ54_05450 [QPA50997.1]; INQ54_14760 [QPA52232.1]; INQ54_13770 [QPA48467.1]; INQ54_12080 [QPA48181.1]; INQ54_18305 [QPA49254.1]; INQ54_18940 [QPA49367.1]; INQ54_00675 [QPA50147.1]; INQ54_01945 [QPA50366.1]
GT4 (5): INQ54_05435 [QPA50994.1]; INQ54_07080 (BshA) [QPA51287.1]; INQ54_05440 [QPA50995.1]; INQ54_13765 [QPA48466.1]; INQ54_18405 [QPA49271.1]
GT26 (1): INQ54_02665 [QPA52039.1]
GT28 (1): INQ54_10680 [QPA51916.1]
GT51 (4): INQ54_07490 [QPA51358.1]; INQ54_02260 [QPA50423.1]; INQ54_18005 [QPA49200.1]; INQ54_17200 [QPA49088.1]
GT119 (5): INQ54_20640 [QPA49642.1]; INQ54_04490 (FtsW) [QPA50820.1]; INQ54_04290 [QPA50783.1]; INQ54_02105 [QPA50394.1]; INQ54_02970 [QPA50541.1]
GTnc (1): INQ54_01920 [QPA50361.1]
PL9 (1): INQ54_13320 [QPA48385.1]
CE4 (7): INQ54_10635 [QPA51907.1]; INQ54_18310 [QPA52277.1]; INQ54_15425 [QPA48764.1]; INQ54_21330 [QPA49769.1]; INQ54_12750 [QPA48289.1]; INQ54_01805 [QPA50339.1]; INQ54_19540 [QPA49456.1]
CE9 (3): INQ54_08710 (NagA) [QPA51576.1]; INQ54_15835 (NagA) [QPA52248.1]; INQ54_03635 (NagA) [QPA50663.1]
AA10+CBM5 (1): INQ54_12320 [QPA52191.1]
CBM13+CBM13+CBM13+CBM13 (1): INQ54_02815 [QPA50519.1]
CBM50 (7): INQ54_06160 [QPA51121.1]; INQ54_07260 (SafA) [QPA51318.1]; INQ54_06760 [QPA51225.1]; INQ54_16005 [QPA48870.1]; INQ54_22770 [QPA50030.1]; INQ54_19720 [QPA49490.1]; INQ54_01605 [QPA50300.1]
CBM50+CBM50 (3): INQ54_22510 [QPA49982.1]; INQ54_22655 [QPA50008.1]; INQ54_03075 [QPA50562.1]
CBM50+CBM50+CBM50+GH18 (1): INQ54_16680 [QPA48994.1]
CBM50+CBM50+GH18 (1): INQ54_20270 [QPA52310.1]
CBM51 (1): INQ54_09850 [QPA51776.1]